Dimethylallyl diphosphate biosynthesis in Novosphingobium umbonatum

Class: Isoprenoid biosynthesis. Proteins placed by automatic annotation (unreviewed entries).

Sub-pathway: dimethylallyl diphosphate from (2E)-4-hydroxy-3-methylbutenyl diphosphate
Step 1 of 1: 4-hydroxy-3-methylbut-2-enyl diphosphate reductase (EC 1.17.7.4). Genes: ispH (EOE18_00735, A0A3S2VGI5), ispH (EOE18_09175, A0A437N6G7)
  isopentenyl diphosphate + 2 oxidized [2Fe-2S]-[ferredoxin] + H2O = (2E)-4-hydroxy-3-methylbut-2-enyl diphosphate + 2 reduced [2Fe-2S]-[ferredoxin] + 2 H(+) [RHEA:24488]
  dimethylallyl diphosphate + 2 oxidized [2Fe-2S]-[ferredoxin] + H2O = (2E)-4-hydroxy-3-methylbut-2-enyl diphosphate + 2 reduced [2Fe-2S]-[ferredoxin] + 2 H(+) [RHEA:24825]
